Protein translocation > chloroplast > thylakoid membrane Sec1 translocation system > component SecA1
Lupinus albus, MapMan bin assignment (PLAZA 5.0)

Identifier: 23.1.5.1
Parent bin: Protein translocation > chloroplast > thylakoid membrane Sec1 translocation system

Genes assigned to this bin (1):
- Lalb_Chr02g0147151
